superpathway of N-acetylglucosamine, N-acetylmannosamine and N-acetylneuraminate degradation in Penicillium solitum
Subsystem of Psolitum (Penicillium-GEMs), a genome-scale metabolic model of Penicillium solitum. It holds 3 reactions and 3 genes.
The model file names no subsystems; reactions are grouped by the subsystem or pathway that their identifiers have in BiGG, VMH, KEGG or MetaCyc, so a group may be only a fragment of its pathway.

- H2O + N-acetyl-D-glucosamine 6-phosphate => acetate + D-glucosamine 6-phosphate in the CCO-CYTOSOL. no name ENZRXN-13954, encoded by PENSP10T00000011696.
- N-acetylneuraminate => pyruvate + N-acetyl-D-mannosamine in the CCO-CYTOSOL. no name ENZRXN-23260, encoded by PENSP10T00000005583.
- alpha-D-glucosamine 6-phosphate + H2O <=> ammonium + beta-D-fructofuranose 6-phosphate in the CCO-CYTOSOL. no name GLUCOSAMINE-6-P-DEAMIN-ENZRXN, encoded by PENSP10T00000005271.

Genes: PENSP10T00000011696, PENSP10T00000005583, PENSP10T00000005271